A KEGG organism pathway
Organism: Comamonas squillarum (Prokaryotes > Bacteria > Betaproteobacteria > Comamonas)
Projected from a reference pathway through KEGG orthologs, so not all of it need apply to this organism.
Only part of this genome's gene assignments is listed here.

Reactions:
3,4-Dihydroxybenzoate => 4-Carboxy-2-hydroxymuconate semialdehyde. 3,4-Dihydroxybenzoate + Oxygen <=> 4-Carboxy-2-hydroxymuconate semialdehyde (R01632, EC 1.13.11.8). Catalysed by protocatechuate 4,5-dioxygenase, alpha chain: ligA (N4T19_01940).

The pathway described above: Polycyclic aromatic hydrocarbon degradation - Comamonas squillarum
KEGG pathway csqu00624
Class: Metabolism > Xenobiotics biodegradation and metabolism
